Organism: Azospirillum ramasamyi. Proteins placed by automatic annotation (unreviewed entries).

Sub-pathway: S-adenosyl-L-methionine from L-methionine
Step 1 of 1: methionine adenosyltransferase (EC 2.5.1.6). Genes: metK (DM194_11925, A0A2U9S8K1)
  L-methionine + ATP + H2O = S-adenosyl-L-methionine + phosphate + diphosphate [RHEA:21080]

Pathway: S-adenosyl-L-methionine biosynthesis (amino-acid biosynthesis) in Azospirillum ramasamyi.
